L-valine degradation in Psychrobacter piechaudii

Class: Amino-acid degradation. Proteins placed by automatic annotation (unreviewed entries).

Member: 3-hydroxyisobutyrate dehydrogenase (EC 1.1.1.31). Genes: mmsB (A1232T_00371, A0A1R4GFG0)
  3-hydroxy-2-methylpropanoate + NAD(+) = 2-methyl-3-oxopropanoate + NADH + H(+) [RHEA:17681]
